One subsystem of 2016507.3 (emmamglass/ProbioticsAndWomensHealth), a genome-scale metabolic model of Enemella dayhoffiae: 29 reactions and 36 genes.
The model file names no subsystems; reactions are grouped by the subsystem or pathway that their identifiers have in BiGG, VMH, KEGG or MetaCyc, so a group may be only a fragment of its pathway.
The model names genes by KEGG entries, such as bri:FDF13_08965. These are probably homologs, not this organism's own genes.

1. 3-Mercaptopyruvate:cyanide sulfurtransferase, EC 2.8.1.2
   Mercaptopyruvate + Sulfite ⇌ Pyruvate + H2S2O3  (cytosol)
   Genes: bri:FDF13_08965 or pfr:PFREUD_23220

2. L-Cystine L-Cysteine-Lyase (Deaminating), EC 4.4.1.1, 4.4.1.8
   L-Cystine + H2O ⇌ Thiocysteine + NH3 + Pyruvate  (cytosol)
   Genes: plk:CIK06_19490

3. (R)-2-hydroxyacid:NAD+ oxidoreductase, EC 1.1.1.272, 1.1.1.337
   (2R)-3-Sulfolactate + NAD ⇌ NADH + H+ + 3-Sulfopyruvate  (cytosol)
   Genes: prv:G7070_13270

4. L-Cysteate:2-oxoglutarate aminotransferase, EC 2.6.1.1
   L-Cysteate + 2-Oxoglutarate ⇌ 3-Sulfopyruvate + L-Glutamate  (cytosol)
   Genes: thep:DYI95_001560 or orn:DV701_11875

5. 3-Sulfino-L-Alanine:2-Oxoglutarate Aminotransferase, EC 2.6.1.1
   3-Sulfinoalanine + 2-Oxoglutarate ⇌ 3-Sulfinopyruvate + L-Glutamate  (cytosol)
   Genes: thep:DYI95_001560 or orn:DV701_11875

6. CGT, EC 2.6.1.1, 2.6.1.3
   L-Glutamate + Mercaptopyruvate ⇌ L-Cysteine + 2-Oxoglutarate  (cytosol)
   Genes: thep:DYI95_001560 or orn:DV701_11875

7. 2-keto-4-methylthiobutyrate transamination, EC 2.6.1.5, 2.6.1.57
   4-methylthio 2-oxobutyrate + L-Glutamate ⇌ 2-Oxoglutarate + L-Methionine  (cytosol)
   Genes: eke:EK0264_07325

8. 5-Methyltetrahydrofolate:L-homocysteine S-methyltransferase, EC 2.1.1.13
   Homocysteine + 5-Methyltetrahydrofolate ⇌ L-Methionine + Tetrahydrofolate  (cytosol)
   Genes: tez:BKM78_00815 or psyt:DSAG12_00466

9. Methionine Adenosyltransferase, EC 2.5.1.6
   H2O + ATP + L-Methionine → Phosphate + PPi + S-Adenosyl-L-methionine + H+  (cytosol)
   Genes: mph:MLP_26310

10. DNA (cytosine-5-)-methyltransferase, EC 2.1.1.37
   DNA cytosine + S-Adenosyl-L-methionine ⇌ DNA 5-methylcytosine + S-Adenosyl-homocysteine + H+  (cytosol)
   Genes: mic:Mic7113_6065 or psim:KR76_01815 or amij:EQM06_00700 or lxy:O159_17170 or dsw:QR90_05065 or huw:FPZ11_07785 or aeq:AEQU_2084

11. ADENOSYLHOMOCYSTEINASE-RXN, EC 3.3.1.1
   S-Adenosyl-homocysteine + H2O ⇌ Homocysteine + Adenosine  (cytosol)
   Genes: osp:Odosp_1429 or tfl:RPIT_09555

12. 5-Methyltetrahydropteroyltriglutamate---Homocysteine S-Methyltransferase, EC 2.1.1.14
   5-Methyltetrahydropteroyltri-L-glutamate + Homocysteine → L-Methionine + Tetrahydropteroyltri-L-glutamate  (cytosol)
   Genes: gry:D7I44_01340

13. L-Methionine methanethiol-lyase (deaminating), EC 4.4.1.11
   H2O + L-Methionine → MTTL + NH3 + 2-Oxobutyrate  (cytosol)
   Genes: ars:ADJ73_07205

14. S-Adenosyl-L-homocysteine homocysteinylribohydrolase, EC 3.2.2.9
   H2O + S-Adenosyl-homocysteine ⇌ S-Ribosylhomocysteine + Adenine  (cytosol)
   Genes: kfv:AS188_11430

15. S-Methyl-5'-Thioadenosine:Phosphate S-Methyl-5-Thio-Alpha-D-Ribosyl-Transferase, EC 2.4.2.28
   methylthioribose-1-phosphate + Adenine → Phosphate + 5-Methylthioadenosine  (cytosol)
   Genes: thef:E1B22_09150

16. Putrescine Aminopropyltransferase, EC 2.5.1.16
   Putrescine + S-Adenosylmethioninamine ⇌ 5-Methylthioadenosine + Spermidine + H+  (cytosol)
   Genes: kfv:AS188_05505 or aql:BXU06_11640

17. S-Adenosylmethioninamine:Spermidine 3-Aminopropyltransferase, EC 2.5.1.16, 2.5.1.22
   Spermine + H+ + 5-Methylthioadenosine ⇌ Spermidine + S-Adenosylmethioninamine  (cytosol)
   Genes: kfv:AS188_05505 or aql:BXU06_11640

18. 5'-methylthioadenosine nucleosidase, EC 3.2.2.16, 3.2.2.9
   H2O + 5-Methylthioadenosine ⇌ 5-Methylthio-D-ribose + Adenine  (cytosol)
   Genes: kfv:AS188_11430

19. O-Acetyl-L-Homoserine Succinate-Lyase (Adding Cysteine), EC 2.5.1.48
   O-Acetyl-L-homoserine + L-Cysteine → Acetate + H+ + Cystathionine  (cytosol)
   Genes: mgg:MPLG2_1064 or ars:ADJ73_06385

20. O-Succinylhomoserine (Thiol)-Lyase, EC 2.5.1.48, 4.2.99.9
   L-Cysteine + O-Succinyl-L-homoserine → (2R)-2-azaniumyl-4-{[(2R)-2-azaniumyl-2-carboxylatoethyl]sulfanyl}butanoate + Succinate + H+  (cytosol)
   Genes: mgg:MPLG2_1064 or ars:ADJ73_06385

21. Beta-cystathionase, EC 4.4.1.8
   H2O + (2R)-2-azaniumyl-4-{[(2R)-2-azaniumyl-2-carboxylatoethyl]sulfanyl}butanoate → NH3 + Pyruvate + Homocysteine  (cytosol)
   Genes: plk:CIK06_19490

22. L-Cysteine Hydrogen-Sulfide-Lyase (Deaminating; Pyruvate-Forming), EC 4.1.99.1, 4.4.1.1, 4.4.1.28
   H2O + L-Cysteine → NH3 + Pyruvate + H+ + H2S  (cytosol)
   Genes: plk:CIK06_19490

23. Cysteine Synthase, EC 2.5.1.47, 2.5.1.65
   H2S + O-Acetyl-L-serine → Acetate + L-Cysteine  (cytosol)
   Genes: pfla:Pflav_073950 or tes:BW730_09920 or brx:BH708_12165

24. O-Acetyl-L-Homoserine:Hydrogen Sulfide S-(3-Amino-3-Carboxypropyl)Transferase, EC 2.5.1.49, 4.2.99.10
   H2S + O-Acetyl-L-homoserine → Acetate + Homocysteine  (cytosol)
   Genes: psim:KR76_18085

25. Serine Acetyltransferase, EC 2.3.1.30
   Acetyl-CoA + L-Serine ⇌ CoA + O-Acetyl-L-serine  (cytosol)
   Genes: cag:Cagg_2375 or aul:DCC27_002280

26. L-Serine hydro-lyase (deaminating), EC 4.3.1.17
   L-Serine ⇌ Dehydroalanine + H2O  (cytosol)
   Genes: mik:FOE78_21650

27. Homoserine O-Succinyltransferase, EC 2.3.1.46
   L-Homoserine + Succinyl-CoA → CoA + O-Succinyl-L-homoserine  (cytosol)
   Genes: pac:PPA1218 or rain:Rai3103_14375

28. METBALT-RXN, EC 2.5.1.48, 4.3.1.-
   O-Succinyl-L-homoserine + H2O → Succinate + 2-Oxobutyrate + NH3 + H+  (cytosol)
   Genes: mgg:MPLG2_1064 or ars:ADJ73_06385

29. Acetyl-CoA:L-homoserine O-acetyltransferase, EC 2.3.1.31
   Acetyl-CoA + L-Homoserine → CoA + O-Acetyl-L-homoserine  (cytosol)
   Genes: pac:PPA1218 or rain:Rai3103_14375

Genes: bri:FDF13_08965, pfr:PFREUD_23220, thep:DYI95_001560, orn:DV701_11875, mgg:MPLG2_1064, ars:ADJ73_06385, osp:Odosp_1429, tfl:RPIT_09555, mic:Mic7113_6065, psim:KR76_01815, amij:EQM06_00700, lxy:O159_17170, dsw:QR90_05065, huw:FPZ11_07785, aeq:AEQU_2084, prv:G7070_13270, pfla:Pflav_073950, tes:BW730_09920, brx:BH708_12165, gry:D7I44_01340, tez:BKM78_00815, psyt:DSAG12_00466, plk:CIK06_19490, kfv:AS188_05505, aql:BXU06_11640, cag:Cagg_2375, aul:DCC27_002280, mph:MLP_26310, thef:E1B22_09150, mik:FOE78_21650, kfv:AS188_11430, pac:PPA1218, rain:Rai3103_14375, ars:ADJ73_07205, psim:KR76_18085, eke:EK0264_07325

Subsystem: Cysteine and methionine metabolism